A KEGG organism pathway
Organism: Lipotes vexillifer (Yangtze River dolphin) (Eukaryotes > Animals > Mammals > Artiodactyla)
Projected from a reference pathway through KEGG orthologs, so not all of it need apply to this organism.

Interactions and regulation (reference wiring, genes placed by orthology)
- TNF activates TNFRSF1A and TNFRSF1B.
- TNFRSF1A activates TRADD.
- TRADD activates TRAF2.
- TRAF2 indirectly activates MTOR, MAPK10/MAPK8/MAPK9 and CHUK/IKBKB/IKBKG.
- MTOR inhibits IRS1/IRS2/IRS4.
- CHUK/IKBKB/IKBKG phosphorylates NFKBIB/NFKBIA/NFKBIE.
- CHUK/IKBKB/IKBKG inhibits IRS1/IRS2/IRS4 by phosphorylation.
- MAPK10/MAPK8/MAPK9 inhibits IRS1/IRS2/IRS4 by phosphorylation.
- TNFRSF1B activates TRAF2.
- NFKB1/RELA dissociates from NFKBIB/NFKBIA/NFKBIE.
- NFKB1/RELA induces expression of SOCS3.
- SOCS3 inhibits IRS1/IRS2/IRS4, LEPR and JAK2.
- LEPR activates JAK2.
- LEPR indirectly activates PPARA and STK11.
- JAK2 activates STAT3 and PTPN11 by phosphorylation.
- STAT3 induces expression of SOCS3, POMC and CPT1A/CPT1B/CPT1C.
- STAT3 represses expression of PPARGC1A, AGRP and NPY.
- CPT1A/CPT1B/CPT1C is linked to ACSL4 group (ACSL4, ACSL1, ACSL3, ACSL5, ACSL6, ACSBG2, ACSBG1) via Acyl-CoA.
- ACSL4 group is linked to Fatty acid (relation type not given).
- PPARA induces expression of CPT1A/CPT1B/CPT1C.
- PPARA is linked to Long-chain fatty acid (relation type not given).
- STK11 activates PRKAA2 group (PRKAA2, PRKAA1, PRKAB1, PRKAB2, PRKAG1, PRKAG2, PRKAG3) by phosphorylation.
- PRKAA2 group indirectly activates SLC2A4/SLC2A1.
- PRKAA2 group indirectly inhibits PCK1/PCK2 and G6PC3/G6PC1/G6PC2.
- PRKAA2 group inhibits ACACB by phosphorylation.
- ACACB is linked to CPT1A/CPT1B/CPT1C via Malonyl-CoA.
- PRKCQ activates CHUK/IKBKB/IKBKG and MAPK10/MAPK8/MAPK9.
- PRKCQ is linked to Diacylglycerol (relation type not given).
- AKT3/AKT1/AKT2 is linked to N-Acylsphingosine (relation type not given).
- CD36 is linked to Fatty acid (relation type not given).
- LEP activates LEPR.
- ADIPOQ activates ADIPOR1/ADIPOR2.
- ADIPOR1/ADIPOR2 indirectly activates PPARA.
- ADIPOR1/ADIPOR2 binds APPL1.
- Calcium cation activates CAMKK2.
- CAMKK2 activates PRKAA2 group by phosphorylation.
- RXRA/RXRB/RXRG is linked to 9-cis-Retinoic acid (relation type not given).

Genes
- NFKB1 (103068644): nuclear factor NF-kappa-B p105 subunit isoform X1 [K02580]
- IRS4 (103068740): insulin receptor substrate 4 isoform X1 [K17446]
- CPT1A (103068754): carnitine O-palmitoyltransferase 1, liver isoform isoform X1 [K08765; EC 2.3.1.21]
- AKT3 (103068921): RAC-gamma serine/threonine-protein kinase isoform X1 [K04456; EC 2.7.11.1]
- NFKBIA (103069029): NF-kappa-B inhibitor alpha [K04734]
- PRKAA2 (103069202): 5'-AMP-activated protein kinase catalytic subunit alpha-2 [K07198; EC 2.7.11.31]
- ACSL4 (103069759): long-chain-fatty-acid--CoA ligase 4 [K01897; EC 6.2.1.3]
- NFKBIE (103069944): NF-kappa-B inhibitor epsilon [K05872]
- TRADD (103070103): tumor necrosis factor receptor type 1-associated DEATH domain protein [K03171]
- G6PC3 (103070284): glucose-6-phosphatase 3 [K01084; EC 3.1.3.9]
- STK11 (103070931): serine/threonine-protein kinase STK11 [K07298; EC 2.7.11.1]
- SOCS3 (103071774): suppressor of cytokine signaling 3 [K04696]
- TNFRSF1A (103072461): tumor necrosis factor receptor superfamily member 1A [K03158]
- CPT1C (103073152): carnitine O-palmitoyltransferase 1, brain isoform [K19524; EC 2.3.1.21]
- ADIPOR1 (103073403): adiponectin receptor protein 1 [K07297]
- PPARGC1A (103073461): peroxisome proliferator-activated receptor gamma coactivator 1-alpha isoform X1 [K07202]
- NPY (103073628): pro-neuropeptide Y [K05232]
- CPT1B (103073664): carnitine O-palmitoyltransferase 1, muscle isoform isoform X1 [K19523; EC 2.3.1.21]
- IRS1 (103074278): insulin receptor substrate 1 [K16172]
- ACSL1 (103074645): LOW QUALITY PROTEIN: acyl-CoA synthetase long-chain family member 1 [K01897; EC 6.2.1.3]
- PRKAA1 (103074848): 5'-AMP-activated protein kinase catalytic subunit alpha-1 isoform X1 [K07198; EC 2.7.11.31]
- IKBKG (103074882): NF-kappa-B essential modulator isoform X1 [K07210]
- LEPR (103074895): leptin receptor isoform X1 [K05062]
- NFKBIB (103075864): NF-kappa-B inhibitor beta [K02581]
- AKT1 (103076365): RAC-alpha serine/threonine-protein kinase isoform X1 [K04456; EC 2.7.11.1]
- JAK2 (103076804): tyrosine-protein kinase JAK2 [K04447; EC 2.7.10.2]
- ACSBG2 (103077006): LOW QUALITY PROTEIN: long-chain-fatty-acid--CoA ligase ACSBG2 [K15013; EC 6.2.1.3]
- POMC (103077184): pro-opiomelanocortin [K05228]
- G6PC1 (103077238): glucose-6-phosphatase [K01084; EC 3.1.3.9]
- G6PC2 (103077901): glucose-6-phosphatase 2 isoform X1 [K01084; EC 3.1.3.9]
- ADIPOQ (103078347): adiponectin [K07296]
- MAPK10 (103078792): mitogen-activated protein kinase 10 isoform X1 [K04440; EC 2.7.11.24]
- PRKAG1 (103079195): 5'-AMP-activated protein kinase subunit gamma-1 isoform X1 [K07200]
- PRKAG2 (103079471): 5'-AMP-activated protein kinase subunit gamma-2 isoform X1 [K07200]
- PRKAG3 (103079524): 5'-AMP-activated protein kinase subunit gamma-3 isoform X1 [K07200]
- CD36 (103080073): platelet glycoprotein 4 isoform X1 [K06259]
- SLC2A4 (103080308): solute carrier family 2, facilitated glucose transporter member 4 isoform X1 [K07191]
- ACSL3 (103080328): long-chain-fatty-acid--CoA ligase 3 isoform X1 [K01897; EC 6.2.1.3]
- SLC2A1 (103080387): solute carrier family 2, facilitated glucose transporter member 1-like [K07299]
- LEP (103081197): leptin isoform X1 [K05424]
- RXRG (103081591): retinoic acid receptor RXR-gamma [K08526]
- TNFRSF1B (103081795): tumor necrosis factor receptor superfamily member 1B isoform X1 [K05141]
- PCK1 (103082904): phosphoenolpyruvate carboxykinase, cytosolic [GTP] [K01596; EC 4.1.1.32]
- PPARA (103083032): peroxisome proliferator-activated receptor alpha [K07294]
- TNF (103083231): tumor necrosis factor [K03156]
- RXRA (103083851): retinoic acid receptor RXR-alpha isoform X1 [K08524]
- MTOR (103083889): serine/threonine-protein kinase mTOR [K07203; EC 2.7.11.1]
- MAPK8 (103084630): mitogen-activated protein kinase 8 isoform X1 [K04440; EC 2.7.11.24]
- ACSL5 (103084659): long-chain-fatty-acid--CoA ligase 5 isoform X1 [K01897; EC 6.2.1.3]
- AKT2 (103084975): RAC-beta serine/threonine-protein kinase isoform X1 [K04456; EC 2.7.11.1]
- CHUK (103085220): inhibitor of nuclear factor kappa-B kinase subunit alpha [K04467; EC 2.7.11.10]
- PRKAB1 (103085288): 5'-AMP-activated protein kinase subunit beta-1 [K07199]
- APPL1 (103085402): DCC-interacting protein 13-alpha [K08733]
- STAT3 (103086495): signal transducer and activator of transcription 3 [K04692]
- ADIPOR2 (103086786): adiponectin receptor protein 2 [K07297]
- RELA (103087304): transcription factor p65 isoform X1 [K04735]
- RXRB (103087387): retinoic acid receptor RXR-beta isoform X1 [K08525]
- MAPK9 (103087676): mitogen-activated protein kinase 9 isoform X1 [K04440; EC 2.7.11.24]
- ACSBG1 (103088162): long-chain-fatty-acid--CoA ligase ACSBG1 isoform X1 [K15013; EC 6.2.1.3]
- ACSL6 (103088303): long-chain-fatty-acid--CoA ligase 6 isoform X1 [K01897; EC 6.2.1.3]
- IKBKB (103088633): inhibitor of nuclear factor kappa-B kinase subunit beta [K07209; EC 2.7.11.10]
- AGRP (103088644): agouti-related protein [K05231]
- IRS2 (103088704): insulin receptor substrate 2 [K07187]
- TRAF2 (103088738): TNF receptor-associated factor 2 [K03173; EC 2.3.2.27]
- PRKCQ (103088766): protein kinase C theta type isoform X1 [K18052; EC 2.7.11.13]
- PTPN11 (103088783): tyrosine-protein phosphatase non-receptor type 11 [K07293; EC 3.1.3.48]
- PRKAB2 (103089470): 5'-AMP-activated protein kinase subunit beta-2 [K07199]
- PCK2 (103089912): phosphoenolpyruvate carboxykinase [GTP], mitochondrial [K01596; EC 4.1.1.32]
- ACACB (103089998): acetyl-CoA carboxylase 2 [K01946; EC 6.4.1.2, 6.3.4.14, 2.1.3.15]
- CAMKK2 (103090099): calcium/calmodulin-dependent protein kinase kinase 2 isoform X1 [K07359; EC 2.7.11.17]

Compounds on the reference map, across all species
Acyl-CoA; Calcium cation; Malonyl-CoA; Fatty acid; Diacylglycerol; N-Acylsphingosine; Long-chain fatty acid; 9-cis-Retinoic acid

The pathway described above: Adipocytokine signaling pathway - Lipotes vexillifer (Yangtze River dolphin)
KEGG pathway lve04920
Class: Organismal Systems > Endocrine system

Increased adipocyte volume and number are positively correlated with leptin production, and negatively correlated with production of adiponectin. Leptin is an important regulator of energy intake and metabolic rate primarily by acting at hypothalamic nuclei. Leptin exerts its anorectic effects by modulating the levels of neuropeptides such as NPY, AGRP, and alpha-MSH. This leptin action is through the JAK kinase, STAT3 phosphorylation, and nuclear transcriptional effect. Adiponectin lowers plasma glucose and FFAs. These effects are partly accounted for by adiponectin-induced AMPK activation, which in turn stimulates skeletal muscle fatty acid oxidation and glucose uptake. Furthermore, activation of AMPK by adiponectin suppresses endogenous glucose production, concomitantly with inhibition of PEPCK and G6Pase expression. The proinflammatory cytokine TNFalpha has been implicated as a link between obesity and insulin resistance. TNFalpha interferes with early steps of insulin signaling. Several data have shown that TNFalpha inhibits IRS1 tyrosine phosphorylation by promoting its serine phosphorylation. Among the serine/threonine kinases activated by TNFalpha, JNK, mTOR and IKK have been shown to be involved in this phosphorylation.

Related pathways
- MAPK signaling pathway; Insulin signaling pathway
